# SPARC
Organism: Canis lupus familiaris

Receptors in cell-cell communication lists:
ENG: listed by ConnectomeDB2025; inferred from the human pair; PMID 21708981
LRP1: listed by ConnectomeDB2025; inferred from the human pair; PMID 36028175
STAB1: listed by ConnectomeDB2025; inferred from the human pair; PMID 16670288
VCAM1 (Vascular cell adhesion protein 1): listed by ConnectomeDB2025; inferred from the human pair; PMID 17178915